DUMP biosynthesis in Salpingoeca rosetta

Class: Pyrimidine metabolism. Proteins placed by automatic annotation (unreviewed entries).

Sub-pathway: dUMP from dCTP (dUTP route)
Step 2 of 2: dUTP diphosphatase (EC 3.6.1.23). Genes: PTSG_03929 (F2U7A4)
  dUTP + H2O = dUMP + diphosphate + H(+) [RHEA:10248]
